# RNA degradation - Pseudomonas tructae
KEGG pathway ptk03018
Organism: Pseudomonas tructae (Prokaryotes > Bacteria > other Gammaproteobacteria > Pseudomonas)
Derived from the reference map by orthology, which does not show that the pathway is active here.
Class: Genetic Information Processing > Folding, sorting and degradation

The correct processing, quality control and turnover of cellular RNA molecules are critical to many aspects in the expression of genetic information. In eukaryotes, two major pathways of mRNA decay exist and both pathways are initiated by poly(A) shortening of the mRNA. In the 5' to 3' pathway, this is followed by decapping which then permits the 5' to 3' exonucleolytic degradation of transcripts. In the 3' to 5' pathway, the exosome, a large multisubunit complex, plays a key role. The exosome exists in archaeal cells, too. In bacteria, endoribonuclease E, a key enzyme involved in RNA decay and processing, organizes a protein complex called degradosome. RNase E or R interacts with the phosphate-dependent exoribonuclease polynucleotide phosphorylase, DEAD-box helicases, and additional factors in the RNA-degrading complex.

Genes:
* EXN22_02610: RNA pyrophosphohydrolase [K08311; EC 3.6.1.-]
* EXN22_19840: ribonuclease E [K08300; EC 3.1.26.12]
* rhlB (EXN22_22870): ATP-dependent RNA helicase RhlB [K03732; EC 5.6.2.7]
* EXN22_07510: phosphopyruvate hydratase [K01689; EC 4.2.1.11]
* pnp (EXN22_23805): polyribonucleotide nucleotidyltransferase [K00962; EC 2.7.7.8]
* EXN22_24060: DEAD/DEAH box helicase [K11927; EC 5.6.2.7]
* EXN22_04100: ribonuclease R [K12573; EC 3.1.13.1]
* EXN22_19995: DEAD/DEAH box helicase [K05592; EC 5.6.2.7]
* recQ (EXN22_08705): DNA helicase RecQ [K03654; EC 5.6.2.4]
* EXN22_13170: RecQ family ATP-dependent DNA helicase [K03654; EC 5.6.2.4]
* rho (EXN22_00485): transcription termination factor Rho [K03628]
* dnaK (EXN22_23915): molecular chaperone DnaK [K04043]
* groL (EXN22_22520): chaperonin GroEL [K04077; EC 5.6.1.7]
* EXN22_04000: RNA chaperone Hfq [K03666]
* ppk1 (EXN22_00500): polyphosphate kinase 1 [K00937; EC 2.7.4.1]
* ppk2 (EXN22_25870): polyphosphate kinase 2 [K22468; EC 2.7.4.34]
* ppk2 (EXN22_05325): polyphosphate kinase 2 [K22468; EC 2.7.4.34]
* EXN22_23750: polynucleotide adenylyltransferase PcnB [K00970; EC 2.7.7.19]
